Pathway: Fc gamma R-mediated phagocytosis - Cavia porcellus (domestic guinea pig)
KEGG pathway cpoc04666
Organism: Cavia porcellus (domestic guinea pig) (Eukaryotes > Animals > Mammals > Rodents)
Genes are placed on KEGG's reference pathway by orthology. The organism may not use every step.
Class: Organismal Systems > Immune system

Phagocytosis plays an essential role in host-defense mechanisms through the uptake and destruction of infectious pathogens. Specialized cell types including macrophages, neutrophils, and monocytes take part in this process in higher organisms. After opsonization with antibodies (IgG), foreign extracellular materials are recognized by Fc gamma receptors. Cross-linking of Fc gamma receptors initiates a variety of signals mediated by tyrosine phosphorylation of multiple proteins, which lead through the actin cytoskeleton rearrangements and membrane remodeling to the formation of phagosomes. Nascent phagosomes undergo a process of maturation that involves fusion with lysosomes. The acquisition of lysosomal proteases and release of reactive oxygen species are crucial for digestion of engulfed materials in phagosomes.

[Interactions and regulation (reference wiring, genes placed by orthology)]
  Ptprc activates Hck/Lyn by dephosphorylation.
  Hck/Lyn activates 100721479 [FCGR1A] group (100721479 [FCGR1A], 100722313 [FCGR1A], 100722862 [FCGR1A], 100723692 [FCGR1A]), Fcgr2a, 101788791 [FCGR3] and Gab2 by phosphorylation.
  Gab2 binds Pik3cd group (Pik3cd, Pik3cb, Pik3ca, Pik3r1, Pik3r2, Pik3r3).
  Pik3cd group activates Plcg1/Plcg2 by binding.
  Pik3cd group indirectly activates the complex of Dnm2 + Amph/Bin1.
  Pik3cd group activates Phosphatidylinositol-3,4,5-trisphosphate.
  Phosphatidylinositol-3,4,5-trisphosphate binds Plcg1/Plcg2.
  Phosphatidylinositol-3,4,5-trisphosphate activates Pld2/Pld1 and Akt1/Akt2/Akt3.
  Phosphatidylinositol-3,4,5-trisphosphate indirectly activates Myo10.
  Akt1/Akt2/Akt3 activates Rps6kb2/Rps6kb1.
  Plcg1/Plcg2 activates D-myo-Inositol 1,4,5-trisphosphate and Diacylglycerol.
  Diacylglycerol activates Prkcd/Prkce.
  Prkcd/Prkce inhibits Marcksl1 by phosphorylation.
  Prkcd/Prkce activates Raf1 and Pla2g6.
  Raf1 activates Map2k1 by phosphorylation.
  Map2k1 activates Mapk1/Mapk3 by phosphorylation.
  Mapk1/Mapk3 activates Pla2g4a group (Pla2g4a, Pla2g4e, Pla2g4d, Pla2g4f).
  Pla2g4a group activates Arachidonate.
  Pla2g6 activates Arachidonate.
  Pld2/Pld1 activates Sphk1/Sphk2.
  Pld2/Pld1 activates Phosphatidate.
  Phosphatidate activates Pip5k1a/Pip5k1c/Pip5k1b and Plpp1/Plpp3/Plpp2.
  Plpp1/Plpp3/Plpp2 activates Diacylglycerol.
  Pip5k1a/Pip5k1c/Pip5k1b activates 1-Phosphatidyl-D-myo-inositol 4,5-bisphosphate.
  1-Phosphatidyl-D-myo-inositol 4,5-bisphosphate binds Gsn/Scin (indirect effect).
  1-Phosphatidyl-D-myo-inositol 4,5-bisphosphate activates Was.
  Was activates Actr2 group (Actr2, Actr3, Actr3b, Arpc5, Arpc5l, Arpc4, Arpc3, Arpc1b, Arpc1a, Arpc2).
  Sphk1/Sphk2 activates Sphingosine 1-phosphate.
  101788791 [FCGR3] binds Syk.
  101788791 [FCGR3] binds Crk/Crkl (indirect effect).
  Syk activates Pik3cd group and Plcg1/Plcg2 by phosphorylation.
  Syk indirectly activates Pld2/Pld1, Arf6 and Vav1/Vav3/Vav2.
  Arf6 activates Pld2/Pld1 and Pip5k1a/Pip5k1c/Pip5k1b.
  Vav1/Vav3/Vav2 activates Rac1/Rac2.
  Vav1/Vav3/Vav2 indirectly activates Cdc42.
  Cdc42 activates the complex of Was + Vasp.
  Rac1/Rac2 activates Pip5k1a/Pip5k1c/Pip5k1b and Pak1.
  Rac1/Rac2 indirectly activates Wasf1/Wasf2/Wasf3 and Arf6.
  Wasf1/Wasf2/Wasf3 activates Actr2 group.
  Pak1 activates Limk1/Limk2 by phosphorylation.
  Limk1/Limk2 inhibits Cfl2/Cfl1 by phosphorylation.
  Crk/Crkl activates Dock1 by binding.
  Dock1 activates Rac1/Rac2.
  Fcgr2a binds Syk.
  Fcgr2a binds Crk/Crkl (indirect effect).
  100721479 [FCGR1A] group binds Syk.
  100721479 [FCGR1A] group binds Crk/Crkl (indirect effect).
  Fcgr2b binds Inpp5d/Inppl1.
  Lat binds Pik3cd group.
  Calcium cation activates Prkca/Prkcb/Prkcg and Gsn/Scin.
  Prkca/Prkcb/Prkcg activates Pla2g6 and Ncf1.
  Asap3/Asap1/Asap2 activates Arf6.

[Genes]
  Plpp1 (100135603): phospholipid phosphatase 1 [K01080; EC 3.1.3.4, 3.1.3.113, 3.1.3.114, 3.1.3.115]
  Fcgr2b (100192391): low affinity immunoglobulin gamma Fc region receptor II precursor [K12560]
  Map2k1 (100712888): dual specificity mitogen-activated protein kinase kinase 1 isoform X2 [K04368; EC 2.7.12.2]
  Limk1 (100712921): LIM domain kinase 1 isoform X2 [K05743; EC 2.7.11.1]
  Vav1 (100713221): LOW QUALITY PROTEIN: proto-oncogene vav [K05730]
  Plpp3 (100713443): phospholipid phosphatase 3 [K01080; EC 3.1.3.4, 3.1.3.113, 3.1.3.114, 3.1.3.115]
  Prkca (100713627): protein kinase C alpha type [K02677; EC 2.7.11.13]
  Actr3 (100713982): actin-related protein 3 isoform X1 [K18584]
  Lyn (100714653): tyrosine-protein kinase Lyn isoform X1 [K05854; EC 2.7.10.2]
  Pak1 (100714662): serine/threonine-protein kinase PAK 1 [K04409; EC 2.7.11.1]
  Vav3 (100714719): guanine nucleotide exchange factor VAV3 isoform X2 [K05730]
  Akt1 (100714724): RAC-alpha serine/threonine-protein kinase [K04456; EC 2.7.11.1]
  Asap3 (100714955): LOW QUALITY PROTEIN: arf-GAP with SH3 domain, ANK repeat and PH domain-containing protein 3 [K12488]
  Hck (100714976): tyrosine-protein kinase HCK isoform X2 [K08893; EC 2.7.10.2]
  Mapk1 (100715180): mitogen-activated protein kinase 1 [K04371; EC 2.7.11.24]
  Pip5k1a (100715277): phosphatidylinositol 4-phosphate 5-kinase type-1 alpha isoform X2 [K00889; EC 2.7.1.68]
  Pla2g4a (100715719): cytosolic phospholipase A2 isoform X1 [K16342; EC 3.1.1.4]
  Wasf1 (100716147): wiskott-Aldrich syndrome protein family member 1 isoform X1 [K05753]
  Syk (100716985): tyrosine-protein kinase SYK isoform X1 [K05855; EC 2.7.10.2]
  Plcg1 (100716986): 1-phosphatidylinositol 4,5-bisphosphate phosphodiesterase gamma-1 [K01116; EC 3.1.4.11]
  Actr3b (100716996): LOW QUALITY PROTEIN: actin-related protein 3B [K18584]
  Cdc42 (100717195): cell division control protein 42 homolog isoform X2 [K04393]
  Dnm2 (100717689): dynamin-2 isoform X5 [K23484; EC 3.6.5.5]
  Prkcb (100717697): protein kinase C beta type [K19662; EC 2.7.11.13]
  Amph (100717746): amphiphysin isoform X1 [K12562]
  Pip5k1c (100717867): phosphatidylinositol 4-phosphate 5-kinase type-1 gamma isoform X1 [K00889; EC 2.7.1.68]
  Crk (100718486): adapter molecule crk [K04438]
  Wasf3 (100718803): wiskott-Aldrich syndrome protein family member 3 isoform X1 [K06083]
  Arpc4 (100718918): actin-related protein 2/3 complex subunit 4 isoform X1 [K05755]
  Akt2 (100719925): RAC-beta serine/threonine-protein kinase [K04456; EC 2.7.11.1]
  Raf1 (100720110): RAF proto-oncogene serine/threonine-protein kinase isoform X2 [K04366; EC 2.7.11.1]
  Pik3cd (100720622): phosphatidylinositol 4,5-bisphosphate 3-kinase catalytic subunit delta isoform isoform X1 [K00922; EC 2.7.1.153]
  Limk2 (100720658): LIM domain kinase 2 isoform X2 [K05744; EC 2.7.11.1]
  Myo10 (100721140): unconventional myosin-X isoform X1 [K12559]
  Pld2 (100721224): phospholipase D2 isoform X1 [K01115; EC 3.1.4.4]
  100721479: high affinity immunoglobulin gamma Fc receptor I-like [K06498]
  Pla2g4e (100721732): cytosolic phospholipase A2 epsilon [K16342; EC 3.1.1.4]
  Prkce (100721814): protein kinase C epsilon type [K18050; EC 2.7.11.13]
  Vasp (100722137): vasodilator-stimulated phosphoprotein isoform X1 [K06274]
  100722313: high affinity immunoglobulin gamma Fc receptor I-like [K06498]
  Rps6kb2 (100722430): ribosomal protein S6 kinase beta-2 isoform X1 [K04688; EC 2.7.11.1]
  Gsn (100722590): gelsolin isoform X1 [K05768]
  Inpp5d (100722743): phosphatidylinositol 3,4,5-trisphosphate 5-phosphatase 1 isoform X1 [K03084; EC 3.1.3.86]
  Bin1 (100722858): myc box-dependent-interacting protein 1 [K12562]
  100722862: high affinity immunoglobulin gamma Fc receptor I-like [K06498]
  Asap1 (100722888): arf-GAP with SH3 domain, ANK repeat and PH domain-containing protein 1 isoform X1 [K12488]
  Arpc1b (100723268): actin-related protein 2/3 complex subunit 1B [K05757]
  Wasf2 (100723274): wiskott-Aldrich syndrome protein family member 2 [K05748]
  Arpc1a (100723542): actin-related protein 2/3 complex subunit 1A [K05757]
  100723692: putative high affinity immunoglobulin gamma Fc receptor IC [K06498]
  Lat (100723774): linker for activation of T-cells family member 1 isoform X3 [K07362]
  Arpc2 (100723870): actin-related protein 2/3 complex subunit 2 [K05758]
  Crkl (100723968): crk-like protein [K04438]
  Akt3 (100724315): LOW QUALITY PROTEIN: RAC-gamma serine/threonine-protein kinase [K04456; EC 2.7.11.1]
  Inppl1 (100725170): phosphatidylinositol 3,4,5-trisphosphate 5-phosphatase 2 isoform X1 [K15909; EC 3.1.3.86]
  Mapk3 (100725692): mitogen-activated protein kinase 3 [K04371; EC 2.7.11.24]
  Ncf1 (100726055): neutrophil cytosol factor 1 isoform X1 [K08011]
  Arf6 (100726124): ADP-ribosylation factor 6 [K07941]
  Asap2 (100726170): arf-GAP with SH3 domain, ANK repeat and PH domain-containing protein 2 [K12488]
  Scin (100726389): adseverin [K05768]
  Prkcd (100726624): protein kinase C delta type [K06068; EC 2.7.11.13]
  Actr2 (100726741): actin-related protein 2 isoform X1 [K17260]
  Pla2g6 (100726758): 85/88 kDa calcium-independent phospholipase A2 isoform X4 [K16343; EC 3.1.1.4]
  Plcg2 (100726796): 1-phosphatidylinositol 4,5-bisphosphate phosphodiesterase gamma-2 isoform X2 [K05859; EC 3.1.4.11]
  Rps6kb1 (100727216): LOW QUALITY PROTEIN: ribosomal protein S6 kinase beta-1 [K04688; EC 2.7.11.1]
  Rac1 (100727219): ras-related C3 botulinum toxin substrate 1 isoform X2 [K04392]
  Sphk1 (100727266): sphingosine kinase 1 [K04718; EC 2.7.1.91]
  Cfl2 (100727405): cofilin-2 isoform X1 [K05765]
  Arpc3 (100727633): actin-related protein 2/3 complex subunit 3 [K05756]
  Pik3cb (100727986): phosphatidylinositol 4,5-bisphosphate 3-kinase catalytic subunit beta isoform [K00922; EC 2.7.1.153]
  Vav2 (100728155): guanine nucleotide exchange factor VAV2 isoform X1 [K05730]
  Marcksl1 (100728244): MARCKS-related protein [K13536]
  Pip5k1b (100728992): phosphatidylinositol 4-phosphate 5-kinase type-1 beta [K00889; EC 2.7.1.68]
  Pik3r1 (100730242): LOW QUALITY PROTEIN: phosphatidylinositol 3-kinase regulatory subunit alpha [K02649]
  Ptprc (100730564): receptor-type tyrosine-protein phosphatase C isoform X1 [K06478; EC 3.1.3.48]
  Sphk2 (100730608): sphingosine kinase 2 isoform X1 [K04718; EC 2.7.1.91]
  Was (100730969): LOW QUALITY PROTEIN: wiskott-Aldrich syndrome protein [K05747]
  Rac2 (100731468): ras-related C3 botulinum toxin substrate 2 isoform X1 [K07860]
  Arpc5 (100731671): actin-related protein 2/3 complex subunit 5 [K05754]
  Cfl1 (100732287): cofilin-1 [K05765]
  Gab2 (100732375): GRB2-associated-binding protein 2 [K08091]
  Arpc5l (100733699): actin-related protein 2/3 complex subunit 5-like protein [K05754]
  Prkcg (100733947): protein kinase C gamma type isoform X2 [K19663; EC 2.7.11.13]
  Pik3r2 (100734044): phosphatidylinositol 3-kinase regulatory subunit beta [K02649]
  Pik3r3 (100734206): phosphatidylinositol 3-kinase regulatory subunit gamma isoform X1 [K02649]
  Pld1 (100734216): LOW QUALITY PROTEIN: phospholipase D1 [K01115; EC 3.1.4.4]
  Dock1 (100734315): dedicator of cytokinesis protein 1 isoform X2 [K13708]
  Plpp2 (100734582): phospholipid phosphatase 2 [K01080; EC 3.1.3.4, 3.1.3.113, 3.1.3.114, 3.1.3.115]
  Pla2g4d (100734841): cytosolic phospholipase A2 delta [K16342; EC 3.1.1.4]
  Pik3ca (100735084): LOW QUALITY PROTEIN: phosphatidylinositol 4,5-bisphosphate 3-kinase catalytic subunit alpha isoform [K00922; EC 2.7.1.153]
  Pla2g4f (100735123): cytosolic phospholipase A2 zeta [K16342; EC 3.1.1.4]
  Fcgr2a (101787193): low affinity immunoglobulin gamma Fc region receptor II-a isoform X2 [K06472]
  101788791: low affinity immunoglobulin gamma Fc region receptor IV isoform X1 [K06463]

[Compounds on the reference map, across all species]
Calcium cation; Diacylglycerol; Arachidonate; Phosphatidate; D-myo-Inositol 1,4,5-trisphosphate; 1-Phosphatidyl-D-myo-inositol 4,5-bisphosphate; Phosphatidylinositol-3,4,5-trisphosphate; Sphingosine 1-phosphate

[Related pathways]
  Calcium signaling pathway; Lysosome; Endocytosis; Regulation of actin cytoskeleton
